Arginine biosynthesis in Pelagibacterium halotolerans B2

Genome GCF_000230555.1 (Alphaproteobacteria); 12 of 12 orthologous groups present.

- ArgA, N-acetylglutamate synthase (COG1246; EC 2.3.1.1): KKY_RS07735 (WP_014130764.1, 155 aa), KKY_RS13355 (WP_014131892.1, 130 aa), KKY_RS20085 (WP_014131922.1, 275 aa)
- ArgJ, Glutamate N-acetyltransferase (ornithine transacetylase) (COG1364; EC 2.3.1.1;EC 2.3.1.35): KKY_RS14175 (WP_014132053.1, 410 aa)
- ArgB, N-acetylglutamate kinase (COG0548; EC 2.7.2.8): KKY_RS00320 (WP_014129264.1, 296 aa)
- ArgC, N-acetyl-gamma-glutamylphosphate reductase (COG0002; EC 1.2.1.38): KKY_RS05570 (WP_041528606.1, 350 aa)
- ArgD, Acetylornithine aminotransferase (COG0160; EC 2.6.1.11): KKY_RS18000 (WP_041529638.1, 426 aa)
- ArgD, Acetylornithine aminotransferase (COG4992; EC 2.6.1.11;EC 2.6.1.17): KKY_RS01540 (WP_014129515.1, 395 aa), KKY_RS07030 (WP_014130622.1, 400 aa)
- ArgE, Acetylornithine deacetylase (COG0624; EC 3.5.1.16): KKY_RS00295 (WP_014129259.1, 389 aa), KKY_RS01095 (WP_014129422.1, 388 aa), KKY_RS05635 (WP_014130353.1, 463 aa), KKY_RS10990 (WP_014131420.1, 416 aa), KKY_RS18370 (WP_014132893.1, 390 aa)
- CarA, Carbamoylphosphate synthase small subunit (COG0505; EC 6.3.5.5): KKY_RS10230 (WP_014131264.1, 395 aa)
- CarB, Carbamoylphosphate synthase large subunit (COG0458; EC 6.3.5.5): KKY_RS10285 (WP_014131275.1, 1103 aa)
- ArgF, Ornithine carbamoyltransferase (COG0078; EC 2.1.3.3): KKY_RS01545 (WP_014129516.1, 306 aa)
- ArgG, Argininosuccinate synthase (COG0137; EC 6.3.4.5): KKY_RS15900 (WP_014132396.1, 409 aa)
- ArgH, Argininosuccinate lyase (COG0165; EC 4.3.2.1): KKY_RS00880 (WP_244404039.1, 497 aa), KKY_RS14505 (WP_014132126.1, 460 aa)
